Fatty acid beta-oxidation in Fulvimarina manganoxydans

Class: Lipid metabolism. Proteins placed by automatic annotation (unreviewed entries).

Member: long-chain-acyl-CoA dehydrogenase (EC 1.3.8.8); medium-chain acyl-CoA dehydrogenase (EC 1.3.8.7). Genes: SAMN06297251_110126 (A0A1W2CKT1)
  a long-chain 2,3-saturated fatty acyl-CoA + oxidized [electron-transfer flavoprotein] + H(+) = a long-chain (2E)-enoyl-CoA + reduced [electron-transfer flavoprotein] [RHEA:17721]
  a medium-chain 2,3-saturated fatty acyl-CoA + oxidized [electron-transfer flavoprotein] + H(+) = a medium-chain (2E)-enoyl-CoA + reduced [electron-transfer flavoprotein] [RHEA:14477]
Member: 3-hydroxyacyl-CoA dehydrogenase (EC 1.1.1.35). Genes: SAMN06297251_110128 (A0A1W2CKZ2), SAMN06297251_13710 (A0A1W2EWA5)
  a (3S)-3-hydroxyacyl-CoA + NAD(+) = a 3-oxoacyl-CoA + NADH + H(+) [RHEA:22432]
